A pathway in Equus caballus.

Interactions (the order is not curated; it follows the arrows of the diagram):
1. Ribose-5-P is converted to PRPP (catalysed by PRPS2 (PRPS1), PRPPs)
2. PRPP is converted to SAICARP (dashed line)
3. SAICARP is converted to SAICA-riboside
4. SAICARP is converted to AICARP + Hypoxanthine + 2'-deoxyinosine + Xanthine (catalysed by ADSL; Rhea 23921)
5. AICARP is converted to AICA-riboside
6. AICARP is converted to FAICARP (catalysed by ATIC; Rhea 22193)
7. FAICARP is converted to IMP (catalysed by ATIC; Rhea 18447)
8. IMP is converted to S-AMP (catalysed by ADSS2; Rhea 15754)
9. IMP is converted to XMP (catalysed by IMPDH1; Rhea 11709)
10. IMP is converted to Inosine (Rhea 27719)
11. S-AMP is converted to Succinyladenosine
12. S-AMP is converted to AMP (catalysed by ADSL; Rhea 16854)
13. AMP is converted to ADP (Rhea 11462)
14. AMP is converted to IMP (catalysed by AMPD1; Rhea 14778)
15. AMP is converted to Adenosine (Rhea 29376)
16. ADP is converted to ATP (Rhea 30657)
17. ADP is converted to dADP (catalysed by RR; Rhea 28036)
18. dADP is converted to dATP (Rhea 27675)
19. dADP is converted to dAMP (Rhea 23102)
20. dAMP is converted to 2'-Deoxyadenosine (Rhea 29372)
21. 2'-Deoxyadenosine leads to 2'-Deoxyadenosine
22. 2'-Deoxyadenosine is converted to Adenine (catalysed by PNP; Rhea 27743)
23. 2'-Deoxyadenosine is converted to 2'-deoxyinosine (catalysed by ADA; Rhea 28191)
24. Adenine is converted to AMP (catalysed by APRT; Rhea 16611)
25. Adenine is converted to 2,8-Dihydroxyadenine (catalysed by XO (XDH); dashed line)
26. 2'-deoxyinosine is converted to Hypoxanthine (catalysed by PNP; Rhea 27751)
27. Hypoxanthine is converted to IMP (catalysed by HPRT1; Rhea 17975)
28. Hypoxanthine is converted to Xanthine (catalysed by XO (XDH); Rhea 24671)
29. Xanthine is converted to Urate (catalysed by XO (XDH); Rhea 16670)
30. Urate leads to Urate
31. Adenosine leads to Adenosine
32. Adenosine is converted to Inosine (catalysed by ADA; dashed line; Rhea 24409)
33. Adenosine is converted to Adenine (catalysed by PNP; Rhea 18670)
34. Inosine leads to Inosine
35. Inosine is converted to Hypoxanthine (catalysed by PNP; Rhea 16658)
36. XMP is converted to GMP (Rhea 18302)
37. XMP is converted to Xanthosine (Rhea 28531)
38. GMP is converted to GDP (Rhea 20781)
39. GMP is converted to Guanosine (Rhea 27715)
40. GDP is converted to GTP (Rhea 29865)
41. GDP is converted to dGDP (catalysed by RR; Rhea 28032)
42. dGDP is converted to dGTP (Rhea 27691)
43. dGDP is converted to dGMP (Rhea 12699)
44. dGMP is converted to 2-Deoxyguanosine (Rhea 19203)
45. 2-Deoxyguanosine is converted to dGMP (catalysed by DGUOK; Rhea 19202)
46. 2-Deoxyguanosine is converted to Guanine (catalysed by PNP; Rhea 27739)
47. Guanine is converted to GMP (catalysed by HPRT1; Rhea 25426)
48. Guanine is converted to Xanthine (Rhea 14666)
49. Guanosine leads to Guanosine
50. Guanosine is converted to Guanine (catalysed by PNP; Rhea 13234)
51. Xanthosine is converted to Xanthine (catalysed by PNP; Rhea 27639)
52. ITP is converted to IMP (catalysed by ITPA; Rhea 29400)

Genes and proteins (13): APRT, ATIC, ADA, ADSL, PRPS1, ADSS2, IMPDH1, HPRT1, DGUOK, AMPD1, PNP, ITPA, XDH

Metabolites: PRPP (CHEBI:17111), ATP (CHEBI:30616), XMP (CHEBI:57464), SAICARP (CHEBI:58443), AICA-riboside (CHEBI:28498), AMP (CHEBI:456215), Xanthosine (CHEBI:18107), 2'-Deoxyadenosine (CHEBI:17256), Inosine (CHEBI:17596), GDP (CHEBI:58189), Ribose-5-P (CHEBI:52742), SAICA-riboside (CHEBI:18319), dGDP (CHEBI:58595), Succinyladenosine (CHEBI:71169), dATP (CHEBI:61404), AICARP (CHEBI:58475), 2,8-Dihydroxyadenine (Wikidata Q4596812), dADP (CHEBI:57667), Adenosine (CHEBI:16335), dAMP (CHEBI:58245), ITP (CHEBI:61402), Hypoxanthine (CHEBI:17368), Guanosine (CHEBI:16750), S-AMP (CHEBI:57567), Xanthine (CHEBI:17712), ADP (CHEBI:456216), GTP (CHEBI:37565), dGTP (CHEBI:16497), Urate (CHEBI:17775), Adenine (CHEBI:16708), Guanine (CHEBI:16235), dGMP (CHEBI:57673), FAICARP (CHEBI:58467), 2-Deoxyguanosine (CHEBI:17172), GMP (CHEBI:58115), 2'-deoxyinosine (CHEBI:28997), IMP (CHEBI:58053)

Pathway name: Purine metabolism
Equus caballus pathway, WikiPathways WP4792
This pathway was inferred from Homo sapiens pathway WP4792.gpml (WP4792_r137905) with a 81.0% conversion rate.
Classified as: purine metabolic pathway

Overview of purine metabolism.  Metabolic markers are highlighted in red, with graphical arrows indicating if a marker is present in higher or lower concentrations compared to normal (healthy) levels.

This pathway was inspired by Chapter 13, edition 5 of the book of Blau (in press). The full version including disorders, based on ed. 4, can be found here.

Proteins on this pathway have targeted assays available via the CPTAC Assay Portal.

Linked pathways: More detail: Purine metabolism and related disorders
Diagram labels: 8 steps involved
Notes on components:
- ADA: aka Adenosine deaminase
- ITP: is a nucleoside triphosphate(4−)
- ADSS2: Adenylosuccinate synthetase isozyme 2
- S-AMP: succinyladenosine monophosphate
- RR: ribonucleotide reductase
References:
- Su, H et al. (2014) Chapter 5 Combined Immune Deficiencies https://doi.org/10.1016/B978-0-12-405546-9.00005-4. DOI 10.1016/B978-0-12-405546-9.00005-4
- Blau, N. et al. (2014) Physician's Guide to the Diagnosis, Treatment, and Follow-Up of Inherited Metabolic Diseases, Chapter 11 and 41 ISBN 978-3-642-40337-8. ISBN 9783642403378